One subsystem of Gut microbiome atlas model msp_0996, a genome-scale metabolic model of unclassified Clostridiales 4 (metagenomic species pangenome msp_0996): 4 reactions.
The model file names no subsystems; reactions are grouped by the subsystem or pathway that their identifiers have in BiGG, VMH, KEGG or MetaCyc, so a group may be only a fragment of its pathway.

- Coenzyme F420 + H2 => Reduced coenzyme F420 in the cytosol. Hydrogen:(acceptor) oxidoreductase (EC 1.12.98.1), no gene assigned.
- ATP + D-fructose-6-phosphate => ADP + D-fructose-1,6-bisphosphate in the cytosol. ATP:D-fructose-6-phosphate 1-phosphotransferase (EC 2.7.1.11), no gene assigned.
- H2O + D-fructose-1,6-bisphosphate => Phosphate + H+ + D-fructose-6-phosphate in the cytosol. D-Fructose-1,6-bisphosphate 1-phosphohydrolase (EC 3.1.3.11), no gene assigned.
- D-fructose-1,6-bisphosphate <=> Glycerone-phosphate + Glyceraldehyde3-phosphate in the cytosol. D-Fructose-1,6-bisphosphate D-glyceraldehyde-3-phosphate-lyase (EC 4.1.2.13), no gene assigned.

Subsystem: Methane metabolism